Galactose metabolism in Lacibacter cauensis

Class: Carbohydrate metabolism. Proteins placed by automatic annotation (unreviewed entries).

Member: UDP-glucose--hexose-1-phosphate uridylyltransferase (EC 2.7.7.12). Genes: IQ13_3289 (A0A562SIQ3)
  alpha-D-galactose 1-phosphate + UDP-alpha-D-glucose = alpha-D-glucose 1-phosphate + UDP-alpha-D-galactose [RHEA:13989]
Member: UDP-glucose 4-epimerase (EC 5.1.3.2). Genes: IQ13_2323 (A0A562SKE1)
  UDP-alpha-D-glucose = UDP-alpha-D-galactose [RHEA:22168]
